Gut microbiome atlas model msp_0404: Reactions with no subsystem (part 3 of 3)
Organism: unclassified Clostridiales 5 (metagenomic species pangenome msp_0404)
446 reactions.

- H2O + GM3 => Neu5Ac + LacCer in the cytosol. rxn06394 (EC 3.2.1.18), no gene assigned.
- Base Q + tRNA guanine => H+ + Guanine + tRNA queuine in the cytosol. tRNA-guanine:queuine tRNA-ribosyltransferase (EC 2.4.2.29), no gene assigned.
- H2O + Monoamide of a dicarboxylic acid => NH3 + Dicarboxylate in the cytosol. Monoamide of a dicarboxylic acid amidohydrolase (EC 3.5.1.3), no gene assigned.
- H2O + (S)-2-Haloacid <=> 2 H+ + Halide + (R)-2-Hydroxyacid in the cytosol. (S)-2-haloacid halidohydrolase (EC 3.8.1.2, 3.8.1.10), no gene assigned.
- H2O + Monocarboxylic acid amide => NH3 + Carboxylic acid in the cytosol. Monocarboxylic acid amide amidohydrolase (EC 3.5.1.4), no gene assigned.
- H2O + S-(2-Hydroxyacyl)glutathione => GSH + 2-Hydroxy carboxylate in the cytosol. S-(2-Hydroxyacyl)glutathione hydrolase (EC 3.1.2.6), no gene assigned.
- 2 GSH + 2 H+ + Arsenate <=> H2O + Oxidized glutathione + Arsenite in the cytosol. arsenate reductase (EC 1.20.4.1), no gene assigned.
- H2O + N-Substituted aminoacyl-tRNA => H+ + tRNA + N-Substituted amino acid in the cytosol. Aminoacyl-tRNA aminoacylhydrolase (EC 3.1.1.29), no gene assigned.
- H2O + DGDG => Galactose + MGDG in the cytosol. Digalactosyl-diacylglycerol galactohydrolase (EC 3.2.1.22), no gene assigned.
- Lecithin + Retinol-(cellular-retinol-binding-protein) <=> 3-Lysolecithin + Retinyl-ester-(cellular-retinol-binding-protein) in the cytosol. Phosphatidylcholine:retinol-(cellular-retinol-binding-protein) (EC 2.3.1.135), no gene assigned.
- H2O + 3-Lysolecithin => Carboxylic acid + H+ + Glycerophosphocholine in the cytosol. 2-Acyl-sn-glycero-3-phosphocholine acylhydrolase (EC 3.1.1.5), no gene assigned.
- H2O + GD1a => Neu5Ac + GM1 in the cytosol. rxn06760 (EC 3.2.1.18), no gene assigned.
- H2O + GM1 => Galactose + GM2 in the cytosol. D-Galactosyl-N-acetyl-D-galactosaminyl-(N-acetylneuraminyl)-D- (EC 3.2.1.23), no gene assigned.
- H2O + GM2 => Neu5Ac + GA2 in the cytosol. rxn06752 (EC 3.2.1.18), no gene assigned.
- H2O + Cyanoglycoside => D-Glucose + Cyanohydrin in the cytosol. Cyanoglycoside glucohydrolase (EC 3.2.1.21), no gene assigned.
- cis-3-Chloro-2-propene-1-ol => 2 H+ + cis-3-Chloroallyl aldehyde in the cytosol. rxn06889 (EC 1.1.1.1), no gene assigned.
- H2O + Formyl-L-methionyl peptide <=> Formate + H+ + Methionyl peptide in the cytosol. Formyl-L-methionyl peptide amidohydrolase (EC 3.5.1.88), no gene assigned.
- H2O + Amide => NH3 + Carboxylic acid in the cytosol. rxn07056 (EC 3.5.1.1, 3.5.1.2, 3.5.1.3, 3.5.1.4, 3.5.1.5, 3.5.1.6, 3.5.1.12, 3.5.1.19, 3.5.1.20, 3.5.1.29, 3.5.1.30, 3.5.1.35, 3.5.1.38, 3.5.1.42, 3.5.1.43, 3.5.1.44), no gene assigned.
- NADPH + H+ + 3-oxo-cis-dodec-5-enoyl-[acyl-carrier protein] => NADP + (R)-3-hydroxy-cis-dodec-5-enoyl-[acyl-carrier protein] in the cytosol. 3-oxoacyl-[acyl-carrier-protein] reductase (n-C12:1) (EC 1.1.1.100), no gene assigned.
- NADPH + H+ + 3-oxo-cis-myristol-7-eoyl-[acyl-carrier protein] => NADP + (R)-3-hydroxy-cis-myristol-7-eoyl-[acyl-carrier protein] in the cytosol. 3-oxoacyl-[acyl-carrier-protein] reductase (n-C14:1) (EC 1.1.1.100), no gene assigned.
- NADPH + H+ + 3-oxo-cis-palm-9-eoyl-[acyl-carrier protein] => NADP + (R)-3-hydroxy-cis-palm-9-eoyl-[acyl-carrier protein] in the cytosol. 3-oxoacyl-[acyl-carrier-protein] reductase (n-C16:1) (EC 1.1.1.100), no gene assigned.
- NADPH + H+ + 3-Oxooctadecanoyl-[acyl-carrier protein] => NADP + R-3-Hydroxyoctadecanoyl-acyl-carrierprotein- in the cytosol. 3-oxoacyl-[acyl-carrier-protein] reductase (n-C18:0) (EC 1.1.1.100), no gene assigned.
- NADPH + H+ + 3-oxo-cis-vacc-11-enoyl-[acyl-carrier protein] => NADP + (R)-3-hydroxy-cis-vacc-11-enoyl-[acyl-carrier protein] in the cytosol. 3-oxoacyl-[acyl-carrier-protein] reductase (n-C18:1) (EC 1.1.1.100), no gene assigned.
- NADPH + H+ + Acetoacetyl-ACP => NADP + (R)-3-Hydroxyacyl-[acyl-carrier protein] in the cytosol. 3-oxoacyl-[acyl-carrier-protein] reductase (n-C4:0) (EC 1.1.1.100), no gene assigned.
- H2O + Arbutin-6P => D-glucose-6-phosphate + Quinol in the cytosol. Arbutin 6-phosphate glucohydrolase (EC 3.2.1.86), no gene assigned.
- S-Adenosyl-L-methionine + S + Dethiobiotin => L-Methionine + H+ + BIOT + 5'-Deoxyadenosine in the cytosol. Biotin synthase (EC 2.8.1.6), no gene assigned.
- ATP + 1,2-Diacyl-sn-glycerol didodecanoyl => ADP + 1,2-didodecanoyl-sn-glycerol 3-phosphate in the cytosol. diacylglycerol kinase (n-C12:0) (EC 2.7.1.107), no gene assigned.
- ATP + 1,2-Diacyl-sn-glycerol ditetradecanoyl => ADP + 1,2-ditetradecanoyl-sn-glycerol 3-phosphate in the cytosol. diacylglycerol kinase (n-C14:0) (EC 2.7.1.107), no gene assigned.
- ATP + 1,2-Diacyl-sn-glycerol ditetradec-7-enoyl => ADP + 1,2-ditetradec-7-enoyl-sn-glycerol 3-phosphate in the cytosol. diacylglycerol kinase (n-C14:1) (EC 2.7.1.107), no gene assigned.
- ATP + 1,2-Diacyl-sn-glycerol dihexadecanoyl => ADP + 1,2-dihexadecanoyl-sn-glycerol 3-phosphate in the cytosol. diacylglycerol kinase (n-C16:0) (EC 2.7.1.107), no gene assigned.
- ATP + 1,2-Diacyl-sn-glycerol dihexadec-9-enoyl => ADP + 1,2-dihexadec-9-enoyl-sn-glycerol 3-phosphate in the cytosol. diacylglycerol kinase (n-C16:1) (EC 2.7.1.107), no gene assigned.
- ATP + 1,2-Diacyl-sn-glycerol dioctadecanoyl => ADP + 1,2-dioctadecanoyl-sn-glycerol 3-phosphate in the cytosol. diacylglycerol kinase (n-C18:0) (EC 2.7.1.107), no gene assigned.
- ATP + 1,2-Diacyl-sn-glycerol dioctadec-11-enoyl => ADP + 1,2-dioctadec-11-enoyl-sn-glycerol 3-phosphate in the cytosol. diacylglycerol kinase (n-C18:1) (EC 2.7.1.107), no gene assigned.
- NADH + H+ + trans-3-cis-5-dodecenoyl-[acyl-carrier protein] => NAD + cis-dodec-5-enoyl-[acyl-carrier protein] in the cytosol. enoyl-[acyl-carrier-protein] reductase (NADH) (n-C12:1) (EC 1.3.1.9), no gene assigned.
- NADPH + H+ + trans-3-cis-5-dodecenoyl-[acyl-carrier protein] => NADP + cis-dodec-5-enoyl-[acyl-carrier protein] in the cytosol. enoyl-[acyl-carrier-protein] reductase (NADPH) (n-C12:1) (EC 1.3.1.10), no gene assigned.
- NADH + H+ + trans-3-cis-7-myristoleoyl-[acyl-carrier protein] => NAD + Tetradecenoyl-ACP in the cytosol. enoyl-[acyl-carrier-protein] reductase (NADH) (n-C14:1) (EC 1.3.1.9), no gene assigned.
- NADPH + H+ + trans-3-cis-7-myristoleoyl-[acyl-carrier protein] => NADP + Tetradecenoyl-ACP in the cytosol. enoyl-[acyl-carrier-protein] reductase (NADPH) (n-C14:1) (EC 1.3.1.10), no gene assigned.
- NADH + H+ + trans-3-cis-9-palmitoleoyl-[acyl-carrier protein] => NAD + Hexadecenoyl-ACP in the cytosol. enoyl-[acyl-carrier-protein] reductase (NADH) (n-C16:1) (EC 1.3.1.9), no gene assigned.
- NADPH + H+ + trans-3-cis-9-palmitoleoyl-[acyl-carrier protein] => NADP + Hexadecenoyl-ACP in the cytosol. enoyl-[acyl-carrier-protein] reductase (NADPH) (n-C16:1) (EC 1.3.1.10), no gene assigned.
- NADH + H+ + trans-octadec-2-enoyl-[acyl-carrier protein] => NAD + Octadecanoyl-ACP in the cytosol. enoyl-[acyl-carrier-protein] reductase (NADH) (n-C18:0) (EC 1.3.1.9), no gene assigned.
- NADPH + H+ + trans-octadec-2-enoyl-[acyl-carrier protein] => NADP + Octadecanoyl-ACP in the cytosol. enoyl-[acyl-carrier-protein] reductase (NADPH) (n-C18:0) (EC 1.3.1.10), no gene assigned.
- NADH + H+ + trans-3-cis-11-vacceoyl-[acyl-carrier protein] => NAD + Octadecenoyl-ACP in the cytosol. enoyl-[acyl-carrier-protein] reductase (NADH) (n-C18:1) (EC 1.3.1.9), no gene assigned.
- NADPH + H+ + trans-3-cis-11-vacceoyl-[acyl-carrier protein] => NADP + Octadecenoyl-ACP in the cytosol. enoyl-[acyl-carrier-protein] reductase (NADPH) (n-C18:1) (EC 1.3.1.10), no gene assigned.
- H2O + (2E)-Octadecenoyl-CoA => (S)-3-Hydroxyoctadecanoyl-CoA in the cytosol. 3-hydroxyacyl-CoA dehydratase (3-hydroxyoctadecanoyl-CoA) (EC 4.2.1.17), no gene assigned.
- ATP + CoA + H+ + Decanoate => PPi + AMP + Decanoyl-CoA in the cytosol. fatty-acid-CoA ligase (decanoate transport via vectoral Co-A coupling) (EC 6.2.1.3), no gene assigned.
- ATP + CoA + H+ + Hexanoate => PPi + AMP + Hexanoyl-CoA in the cytosol. fatty-acid-CoA ligase (hexanoate transport via vectoral Co-A coupling) (EC 6.2.1.3), no gene assigned.
- ATP + CoA + H+ + octanoate => PPi + AMP + Octanoyl-CoA in the cytosol. fatty-acid-CoA ligase (octanoate transport via vectoral Co-A coupling) (EC 6.2.1.3), no gene assigned.
- H2O + Glycerophosphoserine => L-Serine + Glycerol-3-phosphate in the cytosol. Glycerophosphodiester phosphodiesterase (Glycerophosphoserine) (EC 3.1.4.46), no gene assigned.
- ATP + L-Serine + 2,3-Dihydroxybenzoate => ADP + Phosphate + H+ + 2,3-Dihydroxy-N-benzoyl-L-serine in the cytosol. 2,3-Dihydroxybenzoate:L-serine ligase (EC 6.3.2.14), no gene assigned.
- ATP + L-Serine + 2,3-Dihydroxybenzoate => PPi + AMP + 2,3-Dihydroxy-N-benzoyl-L-serine in the cytosol. 2,3-Dihydroxybenzoate:L-serine ligase (EC 6.3.2.14), no gene assigned.
- L-Serine + CDP-diacylglycerol => CMP + phosphatidylserine (Ecoli) in the cytosol. Phosphatidylserine syntase (Ecoli) (EC 2.7.8.8), no gene assigned.
- H2O + 1-Acyl-sn-glycero-3-phosphoethanolamine dodecanoyl => H+ + Glycerophosphoethanolamine + ddca in the cytosol. Lysophospholipase L1 (2-acylglycerophosphoethanolamine, n-C12:0) (periplasm) (EC 3.1.1.5), no gene assigned.
- H2O + 1-Acyl-sn-glycero-3-phosphoethanolamine tetradecanoyl => H+ + Glycerophosphoethanolamine + Myristic acid in the cytosol. Lysophospholipase L1 (2-acylglycerophosphoethanolamine, n-C14:0) (periplasm) (EC 3.1.1.5), no gene assigned.
- H2O + 1-Acyl-sn-glycero-3-phosphoethanolamine tetradec-7-enoyl => H+ + Glycerophosphoethanolamine + tetradecenoate in the cytosol. Lysophospholipase L1 (2-acylglycerophosphoethanolamine, n-C14:1) (periplasm) (EC 3.1.1.5), no gene assigned.
- H2O + 1-Acyl-sn-glycero-3-phosphoethanolamine hexadecanoyl => H+ + Palmitate + Glycerophosphoethanolamine in the cytosol. Lysophospholipase L1 (2-acylglycerophosphoethanolamine, n-C16:0) (periplasm) (EC 3.1.1.5), no gene assigned.
- H2O + 1-Acyl-sn-glycero-3-phosphoethanolamine hexadec-9-enoyl => H+ + Glycerophosphoethanolamine + hexadecenoate in the cytosol. Lysophospholipase L1 (2-acylglycerophosphoethanolamine, n-C16:1) (periplasm) (EC 3.1.1.5), no gene assigned.
- H2O + H+ + L-2-Lysophosphatidylethanolamine => Glycerophosphoethanolamine + ocdca in the cytosol. Lysophospholipase L1 (2-acylglycerophosphoethanolamine, n-C18:0) (periplasm) (EC 3.1.1.5), no gene assigned.
- H2O + L-2-Lysophosphatidylethanolamine => H+ + Glycerophosphoethanolamine + octadecenoate in the cytosol. Lysophospholipase L1 (2-acylglycerophosphoethanolamine, n-C18:1) (periplasm) (EC 3.1.1.5), no gene assigned.
- H2O + 1-Acyl-sn-glycero-3-phosphoglycerol dodecanoyl => H+ + ddca + Glycerophosphoglycerol in the cytosol. Lysophospholipase L1 (2-acylglycerophosphoglycerol, n-C12:0) (periplasm) (EC 3.1.1.5), no gene assigned.
- H2O + Glycerophosphoglycerol => Glycerol-3-phosphate + Glycerol in the cytosol. Glycerophosphodiester phosphodiesterase (Glycerophosphoglycerol) (EC 3.1.4.46), no gene assigned.
- H2O + 1-Acyl-sn-glycero-3-phosphoglycerol tetradecanoyl => H+ + Glycerophosphoglycerol + Myristic acid in the cytosol. Lysophospholipase L1 (2-acylglycerophosphoglycerol, n-C14:0) (periplasm) (EC 3.1.1.5), no gene assigned.
- H2O + 1-Acyl-sn-glycero-3-phosphoglycerol tetradec-7-enoyl => H+ + Glycerophosphoglycerol + tetradecenoate in the cytosol. Lysophospholipase L1 (2-acylglycerophosphoglycerol, n-C14:1) (periplasm) (EC 3.1.1.5), no gene assigned.
- H2O + 1-Acyl-sn-glycero-3-phosphoglycerol hexadecanoyl => H+ + Palmitate + Glycerophosphoglycerol in the cytosol. Lysophospholipase L1 (2-acylglycerophosphoglycerol, n-C16:0) (periplasm) (EC 3.1.1.5), no gene assigned.
- H2O + 1-Acyl-sn-glycero-3-phosphoglycerol hexadec-9-enoyl => H+ + Glycerophosphoglycerol + hexadecenoate in the cytosol. Lysophospholipase L1 (2-acylglycerophosphoglycerol, n-C16:1) (periplasm) (EC 3.1.1.5), no gene assigned.
- H2O + 1-Acyl-sn-glycero-3-phosphoglycerol octadecanoyl => H+ + ocdca + Glycerophosphoglycerol in the cytosol. Lysophospholipase L1 (2-acylglycerophosphoglycerol, n-C18:0) (periplasm) (EC 3.1.1.5), no gene assigned.
- H2O + 1-Acyl-sn-glycero-3-phosphoglycerol octadec-11-enoyl => H+ + Glycerophosphoglycerol + octadecenoate in the cytosol. Lysophospholipase L1 (2-acylglycerophosphoglycerol, n-C18:1) (periplasm) (EC 3.1.1.5), no gene assigned.
- H2O + 2-dodecanoyl-sn-glycerol 3-phosphate => H+ + Glycerol-3-phosphate + ddca in the cytosol. Lysophospholipase L2 (2-acylglycerophosphotidate, n-C12:0) (EC 3.1.1.5), no gene assigned.
- H2O + 2-tetradecanoyl-sn-glycerol 3-phosphate => H+ + Glycerol-3-phosphate + Myristic acid in the cytosol. Lysophospholipase L2 (2-acylglycerophosphotidate, n-C14:0) (EC 3.1.1.5), no gene assigned.
- H2O + 2-tetradec-7-enoyl-sn-glycerol 3-phosphate => H+ + Glycerol-3-phosphate + tetradecenoate in the cytosol. Lysophospholipase L2 (2-acylglycerophosphotidate, n-C14:1) (EC 3.1.1.5), no gene assigned.
- H2O + 2-hexadecanoyl-sn-glycerol 3-phosphate => H+ + Glycerol-3-phosphate + Palmitate in the cytosol. Lysophospholipase L2 (2-acylglycerophosphotidate, n-C16:0) (EC 3.1.1.5), no gene assigned.
- H2O + 2-hexadec-9-enoyl-sn-glycerol 3-phosphate => H+ + Glycerol-3-phosphate + hexadecenoate in the cytosol. Lysophospholipase L2 (2-acylglycerophosphotidate, n-C16:1) (EC 3.1.1.5), no gene assigned.
- H2O + 2-octadecanoyl-sn-glycerol 3-phosphate => H+ + Glycerol-3-phosphate + ocdca in the cytosol. Lysophospholipase L2 (2-acylglycerophosphotidate, n-C18:0) (EC 3.1.1.5), no gene assigned.
- H2O + 2-octadec-11-enoyl-sn-glycerol 3-phosphate => H+ + Glycerol-3-phosphate + octadecenoate in the cytosol. Lysophospholipase L2 (2-acylglycerophosphotidate, n-C18:1) (EC 3.1.1.5), no gene assigned.
- H2O + 2-Acyl-sn-glycero-3-phosphoethanolamine dodecanoyl => H+ + Glycerophosphoethanolamine + ddca in the cytosol. Lysophospholipase L2 (2-acylglycerophosphoethanolamine, n-C12:0) (EC 3.1.1.5), no gene assigned.
- H2O + 2-Acyl-sn-glycero-3-phosphoethanolamine tetradecanoyl => H+ + Glycerophosphoethanolamine + Myristic acid in the cytosol. Lysophospholipase L2 (2-acylglycerophosphoethanolamine, n-C14:0) (EC 3.1.1.5), no gene assigned.
- H2O + 2-Acyl-sn-glycero-3-phosphoethanolamine tetradec-7-enoyl => H+ + Glycerophosphoethanolamine + tetradecenoate in the cytosol. Lysophospholipase L2 (2-acylglycerophosphoethanolamine, n-C14:1) (EC 3.1.1.5), no gene assigned.
- H2O + 2-Acyl-sn-glycero-3-phosphoethanolamine (n-C16:0) => H+ + Palmitate + Glycerophosphoethanolamine in the cytosol. Lysophospholipase L2 (2-acylglycerophosphoethanolamine, n-C16:0) (EC 3.1.1.5), no gene assigned.
- H2O + 2-Acyl-sn-glycero-3-phosphoethanolamine hexadec-9-enoyl => H+ + Glycerophosphoethanolamine + hexadecenoate in the cytosol. Lysophospholipase L2 (2-acylglycerophosphoethanolamine, n-C16:1) (EC 3.1.1.5), no gene assigned.
- H2O + 2-Acyl-sn-glycero-3-phosphoethanolamine (n-C18:0) => H+ + Glycerophosphoethanolamine + ocdca in the cytosol. Lysophospholipase L2 (2-acylglycerophosphoethanolamine, n-C18:0) (EC 3.1.1.5), no gene assigned.
- H2O + 2-Acyl-sn-glycero-3-phosphoethanolamine octadec-11-enoyl => H+ + Glycerophosphoethanolamine + octadecenoate in the cytosol. Lysophospholipase L2 (2-acylglycerophosphoethanolamine, n-C18:1) (EC 3.1.1.5), no gene assigned.
- H2O + 2-Acyl-sn-glycero-3-phosphoglycerol dodecanoyl => H+ + ddca + Glycerophosphoglycerol in the cytosol. Lysophospholipase L2 (2-acylglycerophosphoglycerol, n-C12:0) (EC 3.1.1.5), no gene assigned.
- H2O + 2-Acyl-sn-glycero-3-phosphoglycerol tetradecanoyl => H+ + Glycerophosphoglycerol + Myristic acid in the cytosol. Lysophospholipase L2 (2-acylglycerophosphoglycerol, n-C14:0) (EC 3.1.1.5), no gene assigned.
- H2O + 2-Acyl-sn-glycero-3-phosphoglycerol tetradec-7-enoyl => H+ + Glycerophosphoglycerol + tetradecenoate in the cytosol. Lysophospholipase L2 (2-acylglycerophosphoglycerol, n-C14:1) (EC 3.1.1.5), no gene assigned.
- H2O + 2-Acyl-sn-glycero-3-phosphoglycerol hexadecanoyl => H+ + Palmitate + Glycerophosphoglycerol in the cytosol. Lysophospholipase L2 (2-acylglycerophosphoglycerol, n-C16:0) (EC 3.1.1.5), no gene assigned.
- H2O + 2-Acyl-sn-glycero-3-phosphoglycerol hexadec-9-enoyl => H+ + Glycerophosphoglycerol + hexadecenoate in the cytosol. Lysophospholipase L2 (2-acylglycerophosphoglycerol, n-C16:1) (EC 3.1.1.5), no gene assigned.
- H2O + 2-Acyl-sn-glycero-3-phosphoglycerol octadecanoyl => H+ + ocdca + Glycerophosphoglycerol in the cytosol. Lysophospholipase L2 (2-acylglycerophosphoglycerol, n-C18:0) (EC 3.1.1.5), no gene assigned.
- H2O + 2-Acyl-sn-glycero-3-phosphoglycerol octadec-11-enoyl => H+ + Glycerophosphoglycerol + octadecenoate in the cytosol. Lysophospholipase L2 (2-acylglycerophosphoglycerol, n-C18:1) (EC 3.1.1.5), no gene assigned.
- ATP + L-Lysine + H+ + tRNA(Lys) => PPi + AMP + L-Lysine-tRNA (Lys) in the cytosol. Lysyl-tRNA synthetase (EC 6.1.1.6), no gene assigned.
- H2O + two disacharide linked murein units, pentapeptide crosslinked tetrapeptide (A2pm->D-ala) (middle of chain) <=> Ala-Ala + two disacharide linked murein units, tripeptide crosslinked tetrapeptide (A2pm->D-ala) (middle of chain) in the cytosol. murein L,D-carboxypeptidase (murein5px4p) (periplasm) (EC 3.4.17.13), no gene assigned.
- H2O + two linked disacharide pentapeptide murein units (uncrosslinked, middle of chain) <=> Ala-Ala + two linked disacharide pentapeptide and tripeptide murein units (uncrosslinked, middle of chain) in the cytosol. murein L,D-carboxypeptidase (murein5p5p) (periplasm) (EC 3.4.17.13), no gene assigned.
- H2O + dIMP => Phosphate + H+ + Deoxyinosine in the cytosol. 5'-nucleotidase (dIMP) (EC 3.1.3.5), no gene assigned.
- H2O + dITP => Phosphate + H+ + dIDP in the cytosol. nucleoside-triphosphatase (dITP) (EC 3.6.1.15), no gene assigned.
- H2O + XTP => Phosphate + H+ + XDP in the cytosol. nucleoside-triphosphatase (XTP) (EC 3.6.1.15), no gene assigned.
- H2O + GTP => H+ + Guanosine + Triphosphate in the cytosol. Nucleoside triphosphate tripolyhydrolase (EC 3.1.5.1), no gene assigned.
- ATP + Phosphate + H+ <=> ADP + PPi in the cytosol. polyphosphate kinase (EC 2.7.4.1), no gene assigned.
- H2O + UDP-N-acetylglucosamine => UMP + N-Acetyl-D-glucosamine1-phosphate in the cytosol. UDP-N-acetyl-D-glucosamine pyrophosphohydrolase (periplasm) (EC 3.6.1.45), no gene assigned.
- H2O + UDP-galactose => UMP + D-Galactose 1-phosphate in the cytosol. UDPgalactose pyrophosphohydrolase (EC 3.6.1.45), no gene assigned.
- H2O + UDPglucuronate => UMP + D-Glucuronate 1-phosphate in the cytosol. UDP-D-glucuronate pyrophosphohydrolase (periplasm) (EC 3.6.1.45), no gene assigned.
- NADH + H+ + L-Sorbose => NAD + D-Gulitol in the cytosol. L-sorbitol dehydrogenase (L-sorbose-producing) (EC 1.1.1.14), no gene assigned.
- Amylose <=> Glycogen in the cytosol. 1,4-alpha-glucan branching enzyme (EC 2.4.1.18), no gene assigned.
- Phosphate + H+ + Glycogen <=> Glucose-1-phosphate + glycogen(n-1) in the cytosol. cpd00155 phosphorylase (EC 2.4.1.1), no gene assigned.
- Phosphate + H+ + branching glycogen <=> Glucose-1-phosphate + glycogen(n-1)branch in the cytosol. glycogen phosphorylase (EC 2.4.1.1), no gene assigned.
- ADPglucose + glycogen(n-1) <=> ADP + Glycogen in the cytosol. glycogen synthase (ADPGlc) (EC 2.4.1.21), no gene assigned.
- Glycogen <=> branching glycogen in the cytosol. 1,4-alpha-glucan branching enzyme (glycogen -> bglycogen) (EC 2.4.1.18), no gene assigned.
- UDP-glucose + glycogen(n-1) <=> UDP + Glycogen in the cytosol. glycogen synthase (UDPGlc) (EC 2.4.1.11), no gene assigned.
- NADH + L-Glutamyl 5-phosphate <=> NAD + Phosphate + L-Glutamate5-semialdehyde in the cytosol. glutamate-5-semialdehyde dehydrogenase (EC 1.2.1.41), no gene assigned.
- ATP + CoA + H+ + hexacosanoate => PPi + AMP + Hexacosanoyl-CoA in the cytosol. fatty-acid--CoA ligase (n-C26:0), peroxisomal (EC 6.2.1.3), no gene assigned.
- ATP + CoA + H+ + tetracosanoate => PPi + AMP + Lignoceroyl-CoA in the cytosol. fatty-acid--CoA ligase (n-C24:0), peroxisomal (EC 6.2.1.3), no gene assigned.
- ATP + CoA + H+ + octadecynoate => PPi + AMP + Octadecynoyl-CoA in the cytosol. fatty-acid--CoA ligase (octadecynoate) (EC 6.2.1.3), no gene assigned.
- H2O + trans-Hexacos-2-enoyl-CoA <=> (S)-3-Hydroxyhexacosyl-CoA in the cytosol. 3-hydroxyacyl-CoA dehydratase (3-hydroxyhexacosyl-CoA), peroxisomal (EC 4.2.1.17), no gene assigned.
- H2O + dGTP => Phosphate + H+ + dGDP in the cytosol. nucleoside-triphosphatase (dGTP) (EC 3.6.1.15), no gene assigned.
- S + Dethiobiotin => 2 H+ + BIOT in the cytosol. biotin synthase (EC 2.8.1.6), no gene assigned.
- AIR => Phosphate + Glycolaldehyde + Toxopyrimidine in the cytosol. 4-amino-5-hydroxymethyl-2-methylpyrimidine synthetase, no gene assigned.
- S-Adenosyl-L-methionine + Cytosine => S-Adenosyl-homocysteine + H+ + 5-Methylcytosine in the cytosol. cytosine 5-methyltransferase (EC 2.1.1.37), no gene assigned.
- 2,3-Dihydroxy-3-methylvalerate => H2O + (R)-2-Oxo-3-methylpentanoate in the cytosol. dihydroxy-acid dehydratase (2,3-dihydroxy-3-methylpentanoate) (EC 4.2.1.9), no gene assigned.
- Starch <=> Dextrin in the cytosol. alpha-amylase (EC 3.2.1.1), no gene assigned.
- H2O + Salicin-6P => D-glucose-6-phosphate + Saligenin in the cytosol. Salicin 6-phosphate glucohydrolase (EC 3.2.1.86), no gene assigned.
- H2O + 1,4-beta-D-Xylan <=> Xylose in the cytosol. xylan 1,4-beta-xylosidase (EC 3.2.1.37), no gene assigned.
- ATP + CoA + Fatty acid (Iso-C16:1) => PPi + AMP + Iso-C16:1 CoA in the cytosol. fatty-acid--CoA ligase (Iso-C16:1) (EC 6.2.1.3), no gene assigned.
- ATP + CoA + Fatty acid (Anteiso-C17:1) => PPi + AMP + Anteiso-C17:1 CoA in the cytosol. fatty-acid--CoA ligase (anteiso-C17:1) (EC 6.2.1.3), no gene assigned.
- ATP + CoA + Fatty acid (Iso-C17:1) => PPi + AMP + Iso-C17:1 CoA in the cytosol. fatty-acid--CoA ligase (Iso-C17:1) (EC 6.2.1.3), no gene assigned.
- H2O + CMP + H+ => NH3 + UMP in the cytosol. dCMP deaminase (CMP) (EC 3.5.4.12), no gene assigned.
- NAD + GTP => NADP + GDP in the cytosol. NAD kinase (GTP) (EC 2.7.1.23), no gene assigned.
- NAD + dGTP => NADP + dGDP in the cytosol. NAD kinase (dGTP) (EC 2.7.1.23), no gene assigned.
- NAD + TTP => NADP + dTDP in the cytosol. NAD kinase (dTTP) (EC 2.7.1.23), no gene assigned.
- H2O + ATP + Cbl <=> Phosphate + PPi + Calomide in the cytosol. cob(I)alamin adenosyltransferase (EC 2.5.1.17), no gene assigned.
- Prenol-45n teichoic acid + Peptidoglycan polymer (n-1 subunits) => Undecaprenylphosphate + glycerol teichoic acid (n=45), linked, unsubstituted in the cytosol. Teichoic acid (unsubstituted) export (EC 3.6.3.40), no gene assigned.
- ATP + 1,2-Diisoheptadecanoyl-sn-glycerol => ADP + 1,2-diisoheptadecanoyl-sn-glycerol 3-phosphate in the cytosol. isoheptadecanoyl-Diacylglycerol kinase (EC 2.7.1.107), no gene assigned.
- ATP + 1,2-Dianteisoheptadecanoyl-sn-glycerol => ADP + 1,2-dianteisoheptadecanoyl-sn-glycerol 3-phosphate in the cytosol. anteisoheptadecanoyl-Diacylglycerol kinase (EC 2.7.1.107), no gene assigned.
- ATP + 1,2-Diisotetradecanoyl-sn-glycerol => ADP + 1,2-diisotetradecanoyl-sn-glycerol 3-phosphate in the cytosol. isotetradecanoyl-Diacylglycerol kinase (EC 2.7.1.107), no gene assigned.
- ATP + 1,2-Diisopentadecanoyl-sn-glycerol => ADP + 1,2-diisopentadecanoyl-sn-glycerol 3-phosphate in the cytosol. isopentadecanoyl-Diacylglycerol kinase (EC 2.7.1.107), no gene assigned.
- ATP + 1,2-Dianteisopentadecanoyl-sn-glycerol => ADP + 1,2-dianteisopentadecanoyl-sn-glycerol 3-phosphate in the cytosol. anteisopentadecanoyl-Diacylglycerol kinase (EC 2.7.1.107), no gene assigned.
- ATP + 1,2-Diisohexadecanoyl-sn-glycerol => ADP + 1,2-diisohexadecanoyl-sn-glycerol 3-phosphate in the cytosol. isohexadecanoyl-Diacylglycerol kinase (EC 2.7.1.107), no gene assigned.
- ATP + CoA + H+ + fa1 => PPi + AMP + Iso-C14:0 CoA in the cytosol. fatty-acid--CoA ligase (Iso-C14:0) (EC 6.2.1.3), no gene assigned.
- ATP + CoA + H+ + fa4 => PPi + AMP + Anteiso-C15:0 CoA in the cytosol. fatty-acid--CoA ligase (anteiso-C15:0) (EC 6.2.1.3), no gene assigned.
- ATP + CoA + H+ + fa3 => PPi + AMP + Iso-C15:0 CoA in the cytosol. fatty-acid--CoA ligase (Iso-C15:0) (EC 6.2.1.3), no gene assigned.
- ATP + CoA + H+ + fa6 => PPi + AMP + Iso-C16:0 CoA in the cytosol. fatty-acid--CoA ligase (Iso-C16:0) (EC 6.2.1.3), no gene assigned.
- ATP + CoA + H+ + fa12 => PPi + AMP + Anteiso-C17:0 CoA in the cytosol. fatty-acid--CoA ligase (anteiso-C17:0) (EC 6.2.1.3), no gene assigned.
- ATP + CoA + H+ + fa11 => PPi + AMP + Iso-C17:0 CoA in the cytosol. fatty-acid--CoA ligase (Iso-C17:0) (EC 6.2.1.3), no gene assigned.
- S-Adenosyl-L-methionine + tRNA guanine => S-Adenosyl-homocysteine + H+ + tRNA containing N1-methylguanine in the cytosol. S-Adenosyl-L-methionine:tRNA (guanine-N1-)-methyltransferase (EC 2.1.1.31), no gene assigned.
- S-Adenosyl-L-methionine + tRNA guanine => S-Adenosyl-homocysteine + tRNA containing N7-methylguanine in the cytosol. S-Adenosyl-L-methionine:tRNA (guanine-N7-)-methyltransferase (EC 2.1.1.33), no gene assigned.
- NAD + 4-(Phosphonooxy)-threonine <=> NADH + CO2 + 3-Amino-2-oxopropyl phosphate in the cytosol. 4-(phosphonooxy)threonine:NAD oxidoreductase (EC 1.1.1.262), no gene assigned.
- Fe2+ + Protoporphyrin <=> Heme + 2 H+ in the cytosol. ferrochelatase, no gene assigned.
- PPi + AICAR <=> PRPP + C04051 in the cytosol. adenine phosphoribosyltransferase (EC 2.4.2.7), no gene assigned.
- H2O + Crotonyl-CoA <=> 3-Hydroxybutyryl-CoA in the cytosol. 3-Hydroxybutyryl-CoA-hydratase, no gene assigned.
- NAD + 3-Hydroxybutyryl-CoA <=> NADH + H+ + Acetoacetyl-CoA in the cytosol. 3-Hydroxybutyryl-CoA-reductase, no gene assigned.
- NADP + H+ + ferrodoxin (reduced form 4:2) <=> NADPH + ferrodoxin (oxidized form 4:2) in the cytosol. ferredoxin-NADP reductase (EC 1.18.1.2), no gene assigned.
- L-Proline + Ubiquinone-8 => H+ + 1-Pyrroline-5-carboxylate + Ubiquinol-8 in the cytosol. proline oxidase (EC 1.5.1.2), no gene assigned.
- 2 Undecaprenyl-diphospho-N-acetylmuramoyl--N-acetylglucosamine-L-ala-D-glu-meso-2-6-diaminopimeloyl-D-ala-D-ala => 2 H+ + 2 Bactoprenyl diphosphate + two linked disacharide pentapeptide murein units (uncrosslinked, middle of chain) in the cytosol. Peptidoglycan subunit synthesis, no gene assigned.
- ATP + N-Acetyl-D-hexosamine <=> ADP + N-Acetyl-alpha-D-hexosamine 1-phosphate in the cytosol. ATP:N-acetyl-D-hexosamine 1-phosphotransferase (EC 2.7.1.162), no gene assigned.
- ATP + tRNA uridine + C15812 <=> PPi + AMP + C15811 + tRNA containing s2U in the cytosol. [enzyme]-S-sulfanylcysteine:tRNA-uridine sulfurtransferase(ATP-hydrolysing) (EC 2.8.1.4), no gene assigned.
- ATP + Protein tyrosine => ADP + Protein tyrosine phosphate in the cytosol. ATP:[protein]-L-tyrosine O-phosphotransferase (receptor-type) (EC 2.7.10.1, 2.7.10.2, 2.7.12.1, 2.7.12.2), no gene assigned.
- H2O + Protein tyrosine phosphate => Phosphate + H+ + Protein tyrosine in the cytosol. Protein-tyrosine-phosphate phosphohydrolase (EC 3.1.3.48), no gene assigned.